L-isoleucine biosynthesis in Paraglaciecola hydrolytica

Class: Amino-acid biosynthesis. Proteins placed by automatic annotation (unreviewed entries).

Sub-pathway: 2-oxobutanoate from L-threonine
Step 1 of 1: threonine ammonia-lyase (EC 4.3.1.19). Genes: ilvA (AX660_07340, A0A136A3P2)
  L-threonine = 2-oxobutanoate + NH4(+) [RHEA:22108]

Sub-pathway: L-isoleucine from 2-oxobutanoate
Step 1 of 4: acetolactate synthase (EC 2.2.1.6). Genes: AX660_18565 (A0A135ZZF1), ilvH (AX660_18570, A0A135ZZG1)
  2 pyruvate + H(+) = (2S)-2-acetolactate + CO2 [RHEA:25249]
Step 2 of 4: ketol-acid reductoisomerase (NADP(+)) (EC 1.1.1.86); ketol-acid reductoisomerase [NAD(P)(+)] (EC 1.1.1.383). Genes: ilvC (AX660_07370, A0A136A3N8)
  (2R)-2,3-dihydroxy-3-methylbutanoate + NADP(+) = (2S)-2-acetolactate + NADPH + H(+) [RHEA:22068]
  (2R,3R)-2,3-dihydroxy-3-methylpentanoate + NADP(+) = (S)-2-ethyl-2-hydroxy-3-oxobutanoate + NADPH + H(+) [RHEA:13493]
Step 3 of 4: dihydroxy-acid dehydratase (EC 4.2.1.9). Genes: ilvD (AX660_07345, A0A136A3Q0)
  (2R,3R)-2,3-dihydroxy-3-methylpentanoate = (S)-3-methyl-2-oxopentanoate + H2O [RHEA:27694]
  (2R)-2,3-dihydroxy-3-methylbutanoate = 3-methyl-2-oxobutanoate + H2O [RHEA:24809]
Step 4 of 4: branched-chain-amino-acid transaminase (EC 2.6.1.42). Genes: AX660_22065 (A0A148KMD3)
  L-isoleucine + 2-oxoglutarate = (S)-3-methyl-2-oxopentanoate + L-glutamate [RHEA:24801]
  L-leucine + 2-oxoglutarate = 4-methyl-2-oxopentanoate + L-glutamate [RHEA:18321]
  L-valine + 2-oxoglutarate = 3-methyl-2-oxobutanoate + L-glutamate [RHEA:24813]
